Organism: Brassica rapa
Source: MapMan bin assignment (PLAZA 5.0)

Maturase (3):
BraSC143t45676Z BraSC151t45687Z BraSC25t45889Z

CPTH factor (1):
BraA06t24574Z

Factor (1):
BraA06t23875Z

Factor (1):
BraA06t25155Z

Ribonuclease (1):
BraA01t00139Z

Helicase (1):
BraA07t31219Z

Basal factor (1):
BraA09t35752Z

Basal factor (3):
BraA02t08900Z, BraA09t36220Z, BraA06t26606Z

Factor (1):
BraA09t35880Z

Factor (1):
BraA02t05313Z

CRS2-CAF factor complexes (4):
BraA07t27858Z, BraA07t29667Z, BraA09t39618Z, BraA10t44358Z

MapMan bin: RNA processing > organelle machinery > pre-mRNA splicing > plastidial RNA splicing > group-II intron splicing
Identifier: 16.11.4.1.1
Parent bin: RNA processing > organelle machinery > pre-mRNA splicing > plastidial RNA splicing
Child terms with annotated genes: RNA processing > organelle machinery > pre-mRNA splicing > plastidial RNA splicing > group-II intron splicing > maturase (MatK) (3); RNA processing > organelle machinery > pre-mRNA splicing > plastidial RNA splicing > group-II intron splicing > cPTH splicing factor (1); RNA processing > organelle machinery > pre-mRNA splicing > plastidial RNA splicing > group-II intron splicing > splicing factor (WSL4) (1); RNA processing > organelle machinery > pre-mRNA splicing > plastidial RNA splicing > group-II intron splicing > splicing factor (PBF2) (1); RNA processing > organelle machinery > pre-mRNA splicing > plastidial RNA splicing > group-II intron splicing > ribonuclease (RNC1) (1); RNA processing > organelle machinery > pre-mRNA splicing > plastidial RNA splicing > group-II intron splicing > RNA helicase (ISE2) (1); RNA processing > organelle machinery > pre-mRNA splicing > plastidial RNA splicing > group-II intron splicing > basal splicing factor (WTF1) (1); RNA processing > organelle machinery > pre-mRNA splicing > plastidial RNA splicing > group-II intron splicing > basal splicing factor (RH3) (3); RNA processing > organelle machinery > pre-mRNA splicing > plastidial RNA splicing > group-II intron splicing > splicing factor (mTERF4) (1); RNA processing > organelle machinery > pre-mRNA splicing > plastidial RNA splicing > group-II intron splicing > splicing factor (CRS1) (1); RNA processing > organelle machinery > pre-mRNA splicing > plastidial RNA splicing > group-II intron splicing > CRS2-CAF splicing factor complexes (4)
